Clusters of the STRING functional association network
Organism: Amycolatopsis mediterranei S699

Mostly uncharacterized, incl. Sporulation, and Dynamin, N-terminal: RAM_RS00405, RAM_RS00445, RAM_RS00450, RAM_RS00455, RAM_RS00460, RAM_RS00655, RAM_RS00905, RAM_RS01770, RAM_RS02555, RAM_RS03625, eccE, RAM_RS04045, RAM_RS04070, RAM_RS04375, RAM_RS04945, RAM_RS04950, RAM_RS05140, RAM_RS05965, RAM_RS05970, RAM_RS05975, RAM_RS05980, RAM_RS05985, RAM_RS05990, RAM_RS06310, RAM_RS08485, RAM_RS09870, RAM_RS11215, RAM_RS12920, RAM_RS12925, RAM_RS13365, RAM_RS13800, RAM_RS14970, RAM_RS24420, RAM_RS26615, RAM_RS26755, RAM_RS50490, RAM_RS30695, RAM_RS30700, RAM_RS31130, RAM_RS31730, RAM_RS31895, RAM_RS33250, RAM_RS37390, RAM_RS40325, RAM_RS40795, RAM_RS41365, RAM_RS42995, RAM_RS43000, RAM_RS44315, RAM_RS44485, RAM_RS45425, RAM_RS45720, RAM_RS46085, RAM_RS46585, RAM_RS46590, RAM_47470, RAM_RS46605, RAM_RS46650, RAM_RS46935
Mostly uncharacterized, incl. Sporulation, and Dynamin, N-terminal: RAM_RS00405, RAM_RS00445, RAM_RS00450, RAM_RS00455, RAM_RS00460, RAM_RS00655, RAM_RS00905, RAM_RS01770, RAM_RS02555, RAM_RS03625, eccE, RAM_RS04045, RAM_RS04070, RAM_RS04375, RAM_RS04945, RAM_RS04950, RAM_RS05140, RAM_RS08485, RAM_RS09870, RAM_RS11215, RAM_RS12920, RAM_RS12925, RAM_RS13365, RAM_RS13800, RAM_RS14970, RAM_RS24420, RAM_RS26615, RAM_RS50490, RAM_RS30695, RAM_RS30700, RAM_RS31130, RAM_RS31730, RAM_RS31895, RAM_RS33250, RAM_RS40325, RAM_RS40795, RAM_RS41365, RAM_RS42995, RAM_RS43000, RAM_RS44315, RAM_RS45425, RAM_RS45720, RAM_RS46085, RAM_RS46585, RAM_RS46590, RAM_47470, RAM_RS46605, RAM_RS46650, RAM_RS46935
Mostly uncharacterized, incl. Dynamin, N-terminal, and Sporulation: RAM_RS00405, RAM_RS00655, RAM_RS01770, RAM_RS03625, eccE, RAM_RS04045, RAM_RS04070, RAM_RS04375, RAM_RS04945, RAM_RS04950, RAM_RS05140, RAM_RS08485, RAM_RS09870, RAM_RS11215, RAM_RS12920, RAM_RS12925, RAM_RS13365, RAM_RS13800, RAM_RS14970, RAM_RS24420, RAM_RS26615, RAM_RS50490, RAM_RS30695, RAM_RS30700, RAM_RS31130, RAM_RS31730, RAM_RS31895, RAM_RS33250, RAM_RS41365, RAM_RS42995, RAM_RS43000, RAM_RS44315, RAM_RS45425, RAM_RS45720, RAM_RS46085, RAM_RS46585, RAM_RS46590, RAM_47470, RAM_RS46605, RAM_RS46650, RAM_RS46935
Mostly uncharacterized, incl. Sporulation, and Protein of unknown function DUF4262: RAM_RS00405, RAM_RS00655, RAM_RS01770, RAM_RS03625, eccE, RAM_RS04045, RAM_RS04375, RAM_RS04945, RAM_RS04950, RAM_RS09870, RAM_RS12920, RAM_RS12925, RAM_RS13365, RAM_RS13800, RAM_RS24420, RAM_RS26615, RAM_RS50490, RAM_RS30695, RAM_RS30700, RAM_RS31130, RAM_RS31730, RAM_RS31895, RAM_RS33250, RAM_RS41365, RAM_RS42995, RAM_RS43000, RAM_RS44315, RAM_RS45425, RAM_RS45720, RAM_RS46085, RAM_RS46650, RAM_RS46935
Mostly uncharacterized, incl. Sporulation, and Protein of unknown function DUF4262: RAM_RS00405, RAM_RS00655, RAM_RS01770, RAM_RS03625, eccE, RAM_RS04045, RAM_RS04375, RAM_RS09870, RAM_RS12920, RAM_RS12925, RAM_RS13365, RAM_RS13800, RAM_RS26615, RAM_RS50490, RAM_RS30695, RAM_RS30700, RAM_RS33250, RAM_RS41365, RAM_RS42995, RAM_RS43000, RAM_RS44315, RAM_RS45425, RAM_RS46085, RAM_RS46650
Mostly uncharacterized, incl. Type VII secretion system protein EccE, and Bifunctional DNA primase/polymerase, N-terminal: RAM_RS00405, RAM_RS00655, RAM_RS01770, RAM_RS03625, eccE, RAM_RS04045, RAM_RS12920, RAM_RS12925, RAM_RS30695, RAM_RS30700, RAM_RS42995, RAM_RS43000, RAM_RS44315, RAM_RS45425, RAM_RS46650
Mostly uncharacterized, incl. Type VII secretion system protein EccE: RAM_RS00405, RAM_RS03625, eccE, RAM_RS04045, RAM_RS12925, RAM_RS46650
Mixed, incl. Bifunctional DNA primase/polymerase, N-terminal: RAM_RS00655, RAM_RS01770, RAM_RS12920, RAM_RS44315, RAM_RS45425
Mixed, incl. Orotate phosphoribosyltransferase activity, and Sister chromatid cohesion: RAM_RS04375, RAM_RS09870, RAM_RS13365, RAM_RS33250, RAM_RS41365, RAM_RS46085
Mixed, incl. Tuberculosis necrotizing toxin, and Bacterial-type flagellum-dependent swarming motility: RAM_RS04945, RAM_RS04950, RAM_RS31730, RAM_RS45720, RAM_RS46935
Mixed, incl. AsnC-type helix-turn-helix domain, and DoxX: RAM_RS04070, RAM_RS05140, RAM_RS08485, RAM_RS11215, RAM_RS14970
Mixed, incl. Macro domain, and Tetratricopeptide repeat: RAM_RS00445, RAM_RS00450, RAM_RS00455, RAM_RS00460, RAM_RS00905, RAM_RS02555, RAM_RS40325, RAM_RS40795
Mixed, incl. Ricin-type beta-trefoil, and Glycosyl hydrolase family 12: RAM_RS03345, RAM_04485, RAM_RS06705, RAM_RS06745, RAM_RS07095, RAM_RS07730, RAM_RS15495, RAM_RS17155, RAM_RS17160, RAM_RS18520, RAM_RS19725, RAM_RS19770, RAM_RS20070, AbfA-8, RAM_RS20570, RAM_RS20630, RAM_RS21755, RAM_RS21760, RAM_RS25430, RAM_RS27670, RAM_RS28870, RAM_RS32330, RAM_RS32590, RAM_RS33155, RAM_RS38530, RAM_RS39430, RAM_RS39435, RAM_RS39440, RAM_RS39445, RAM_RS49370, RAM_RS43160, RAM_RS48230, RAM_RS46030
Mixed, incl. AAA-like domain, and Cell septum: RAM_RS05965, RAM_RS05970, RAM_RS05975, RAM_RS05980, RAM_RS05985, RAM_RS05990, RAM_RS06310, RAM_RS26755, RAM_RS37390, RAM_RS44485
Mixed, incl. AAA-like domain, and Amino acid transport: RAM_RS05965, RAM_RS05970, RAM_RS05975, RAM_RS05980, RAM_RS05985
Mixed, incl. Ricin-type beta-trefoil, and Glycosyl hydrolase family 12: RAM_RS03345, RAM_04485, RAM_RS06705, RAM_RS06745, RAM_RS07095, RAM_RS07730, RAM_RS15495, RAM_RS17155, RAM_RS17160, RAM_RS18520, RAM_RS19725, RAM_RS19770, RAM_RS20070, AbfA-8, RAM_RS20570, RAM_RS20630, RAM_RS21755, RAM_RS21760, RAM_RS25430, RAM_RS27670, RAM_RS28870, RAM_RS32330, RAM_RS32590, RAM_RS33155, RAM_RS38530, RAM_RS43160, RAM_RS48230, RAM_RS46030
Mixed, incl. Coagulation factor 5/8 C-terminal domain, and Ricin-type beta-trefoil: RAM_RS03345, RAM_RS06705, RAM_RS06745, RAM_RS07730, RAM_RS17160, RAM_RS19725, RAM_RS19770, RAM_RS20570, RAM_RS20630, RAM_RS21755, RAM_RS21760, RAM_RS25430, RAM_RS27670, RAM_RS28870, RAM_RS32330, RAM_RS32590, RAM_RS33155, RAM_RS48230
Mostly uncharacterized, incl. EspG family, and PPE superfamily: RAM_RS00160, RAM_RS00615, RAM_RS02480, RAM_RS02485, RAM_RS02490, RAM_RS03060, RAM_RS03735, RAM_RS04040, RAM_RS04160, RAM_RS04745, RAM_RS10570, RAM_RS49580, RAM_RS12515, RAM_RS20620, RAM_RS22690, RAM_RS26185, RAM_RS31495, RAM_RS31500, RAM_RS34335, RAM_RS38705, RAM_RS38765, RAM_RS40135, RAM_RS40815, RAM_RS40855, RAM_RS44050, RAM_RS44055, RAM_RS44060, RAM_RS44530, RAM_RS44535, RAM_RS45360, RAM_RS46350, RAM_RS46785, RAM_RS46790, RAM_RS46825, RAM_RS46830, RAM_RS47030
Mixed, incl. EspG family, and Tuberculosis necrotizing toxin: RAM_RS00615, RAM_RS03735, RAM_RS04040, RAM_RS04160, RAM_RS04745, RAM_RS10570, RAM_RS22690, RAM_RS26185, RAM_RS31495, RAM_RS31500, RAM_RS34335, RAM_RS38705, RAM_RS38765, RAM_RS40815, RAM_RS40855, RAM_RS44050, RAM_RS44055, RAM_RS44060, RAM_RS44530, RAM_RS44535, RAM_RS46350, RAM_RS46785, RAM_RS46790, RAM_RS46825, RAM_RS46830, RAM_RS47030
Mixed, incl. EspG family, and Tuberculosis necrotizing toxin: RAM_RS00615, RAM_RS03735, RAM_RS04040, RAM_RS04160, RAM_RS10570, RAM_RS31495, RAM_RS31500, RAM_RS34335, RAM_RS38765, RAM_RS40815, RAM_RS40855, RAM_RS44050, RAM_RS44055, RAM_RS44060, RAM_RS44530, RAM_RS44535, RAM_RS46350, RAM_RS46790, RAM_RS46825, RAM_RS46830, RAM_RS47030
Mixed, incl. EspG family, and Translation initiation factor activity: RAM_RS00615, RAM_RS04040, RAM_RS10570, RAM_RS40815, RAM_RS40855, RAM_RS44050, RAM_RS44055, RAM_RS44060, RAM_RS46350, RAM_RS46790, RAM_RS46825, RAM_RS46830, RAM_RS47030
Mixed, incl. Tuberculosis necrotizing toxin, and EspG family: RAM_RS04040, RAM_RS40855, RAM_RS44055, RAM_RS44060, RAM_RS47030
Mixed, incl. tRNA wobble uridine modification, and EspG family: RAM_RS40815, RAM_RS44050, RAM_RS46350, RAM_RS46790, RAM_RS46825, RAM_RS46830
Mixed, incl. Coagulation factor 5/8 C-terminal domain, discoidin domain, and Putative Ig domain: RAM_RS06705, RAM_RS17160, RAM_RS19725, RAM_RS19770, RAM_RS20570, RAM_RS20630, RAM_RS25430, RAM_RS28870, RAM_RS32330, RAM_RS32590, RAM_RS33155
Mixed, incl. Tuberculosis necrotizing toxin, and Inhibition of nitric oxide production: RAM_RS03735, RAM_RS04160, RAM_RS31495, RAM_RS31500, RAM_RS34335
Mixed, incl. Helix-turn-helix domain, and Domain of unknown function DUF6292: RAM_RS04745, RAM_RS22690, RAM_RS26185, RAM_RS38705, RAM_RS46785
Mixed, incl. Putative Ig domain, and Expansin, cellulose-binding-like domain superfamily: RAM_RS17160, RAM_RS19770, RAM_RS20570, RAM_RS20630, RAM_RS28870, RAM_RS33155
Uncharacterized: RAM_RS03060, RAM_RS49580, RAM_RS12515, RAM_RS20620, RAM_RS40135
Mixed, incl. Type II CAAX prenyl endopeptidase Rce1-like, and EspG family: RAM_RS01175, RAM_RS01190, RAM_RS09865, RAM_RS29480, RAM_RS39175
Mixed, incl. Domain of unknown function DUF6292, and Peptidase inhibitor family I36: RAM_RS01675, RAM_RS06250, RAM_RS07480, RAM_RS13805, RAM_RS21090, RAM_RS21380, RAM_RS22695, RAM_RS25925, RAM_RS34100, RAM_RS34365, RAM_RS44245
Mixed, incl. Domain of unknown function DUF6292, and Peptidase inhibitor family I36: RAM_RS13805, RAM_RS21090, RAM_RS21380, RAM_RS34100, RAM_RS34365, RAM_RS44245
Mixed, incl. Lipoprotein localisation LolA/LolB/LppX, and Protein of unknown function DUF3558: RAM_RS24915, RAM_RS24920, RAM_RS24925, RAM_RS24930, RAM_RS38720, RAM_RS40190, RAM_RS40195
Mixed, incl. Glycosyl transferases group 1, and Translation initiation factor activity: RAM_RS00590, RAM_RS00595, RAM_RS00600, RAM_RS00605, RAM_RS00610
Mixed, incl. Prokaryotic phospholipase A2, and mRNA catabolic process: RAM_RS05995, RAM_RS15235, RAM_RS38695, RAM_RS40980, RAM_RS43765
Lipid-linked peptidoglycan transporter activity, and Lipid A metabolic process: RAM_RS49410, MviN-2, RAM_RS47070, RpoE-66, RAM_RS47080
Mixed, incl. LysM domain, and ACT domain: RAM_RS11780, RAM_RS12065, RAM_RS40380, RAM_RS45600, RAM_RS46855
Mixed, incl. Immunity protein YezG-like superfamily, and ESX-1 secretion-associated protein EspC: RAM_RS40765, RAM_RS40770, RAM_RS40775, RAM_RS40780, RAM_RS40785
Mixed, incl. Collagen binding, and Cellular response to aldehyde: RAM_RS33860, RAM_RS40840, RAM_RS40845, RAM_RS42305, RAM_RS44405
Mostly uncharacterized, incl. LytR/CpsA/Psr regulator, C-terminal domain, and Domain of unknown function DUF4333: RAM_RS00505, RAM_RS00510, RAM_RS00765, glfT1, wzt, wzm, RAM_RS02365, RAM_RS02605, RAM_RS03690, RAM_RS03695, RAM_RS03745, RAM_RS03920, RAM_RS04390, RAM_RS05080, RAM_RS05090, RAM_RS05095, RAM_RS05585, RAM_RS05635, RAM_RS05645, RAM_RS07945, RAM_RS08495, RAM_RS08800, RAM_RS09050, RAM_RS12170, RAM_RS12395, RAM_RS12960, cei, RAM_RS13625, RAM_RS13985, RAM_RS23250, RAM_RS23255, RAM_RS23260, RAM_RS24460, RAM_RS24935, RAM_RS30775, pspM, PspA, RAM_RS31585, RAM_RS33770, RAM_RS34230, RAM_RS34315, RAM_RS34320, RAM_RS34325, RAM_RS38700, RAM_RS38725, RAM_RS40200, RAM_RS40435, RAM_RS40550, RAM_RS40730, RAM_RS40740, RAM_RS51250, RAM_RS41500, sepX, RAM_RS42715, RAM_RS42915, RAM_RS42920, RAM_RS44015, RAM_RS44470, RAM_RS45805, RAM_RS46975
Mostly uncharacterized, incl. LytR/CpsA/Psr regulator, C-terminal domain, and Domain of unknown function DUF4333: RAM_RS00505, RAM_RS00510, RAM_RS00765, glfT1, wzt, wzm, RAM_RS02365, RAM_RS02605, RAM_RS03690, RAM_RS03695, RAM_RS03745, RAM_RS03920, RAM_RS04390, RAM_RS05080, RAM_RS05090, RAM_RS05095, RAM_RS05585, RAM_RS05635, RAM_RS05645, RAM_RS07945, RAM_RS08495, RAM_RS08800, RAM_RS09050, RAM_RS12170, RAM_RS12395, RAM_RS12960, cei, RAM_RS13625, RAM_RS13985, RAM_RS24460, RAM_RS24935, RAM_RS30775, pspM, PspA, RAM_RS31585, RAM_RS33770, RAM_RS34230, RAM_RS38700, RAM_RS38725, RAM_RS40200, RAM_RS40435, RAM_RS40550, RAM_RS40730, RAM_RS40740, RAM_RS51250, RAM_RS41500, sepX, RAM_RS42715, RAM_RS42915, RAM_RS42920, RAM_RS44015, RAM_RS44470, RAM_RS45805, RAM_RS46975
